16S rRNA modification in Streptomyces coelicolor A3 2 CFB NBC 0001

Genome GCF_008931305.1 (Actinomycetota); 11 of 16 orthologous groups present.

- RsmA, 16S rRNA A1518 and A1519 N6-dimethyltransferase RsmA/KsgA/DIM1 (COG0030; EC 2.1.1.182): FQ762_RS16200 (WP_003975667.1, 286 aa), FQ762_RS31500 (WP_011030647.1, 260 aa)
  adenosine(1518)/adenosine(1519) in 16S rRNA + 4 S-adenosyl-L-methionine = N(6)-dimethyladenosine(1518)/N(6)-dimethyladenosine(1519) in 16S rRNA + 4 S-adenosyl-L-homocysteine + 4 H(+)
- RsmB, 16S rRNA C967 or C1407 C5-methylase, RsmB/RsmF family (COG0144; EC 2.1.1.176): FQ762_RS07440 (WP_003977354.1, 475 aa)
  cytidine(967) in 16S rRNA + S-adenosyl-L-methionine = 5-methylcytidine(967) in 16S rRNA + S-adenosyl-L-homocysteine + H(+)
- RsmC, 16S rRNA G1207 or 23S rRNA G1835 methylase RsmC/RlmG (COG2813; EC 2.1.1.172;EC 2.1.1.174): FQ762_RS05220 (WP_161270458.1, 377 aa)
  guanosine(1207) in 16S rRNA + S-adenosyl-L-methionine = N(2)-methylguanosine(1207) in 16S rRNA + S-adenosyl-L-homocysteine + H(+); guanosine(1835) in 23S rRNA + S-adenosyl-L-methionine = N(2)-methylguanosine(1835) in 23S rRNA + S-adenosyl-L-homocysteine + H(+)
- RsmD, 16S rRNA G966 N2-methylase RsmD (COG0742; EC 2.1.1.171): FQ762_RS24625 (WP_161270170.1, 390 aa), FQ762_RS28795 (WP_011030310.1, 195 aa)
  guanosine(966) in 16S rRNA + S-adenosyl-L-methionine = N(2)-methylguanosine(966) in 16S rRNA + S-adenosyl-L-homocysteine + H(+)
- RsmE, 16S rRNA U1498 N3-methylase RsmE (COG1385; EC 2.1.1.193): FQ762_RS13065 (WP_003976252.1, 249 aa)
  uridine(1498) in 16S rRNA + S-adenosyl-L-methionine = N(3)-methyluridine(1498) in 16S rRNA + S-adenosyl-L-homocysteine + H(+)
- RsmG, 16S rRNA G527 N7-methylase RsmG (COG0357; EC 2.1.1.170): FQ762_RS20045 (WP_011029291.1, 239 aa)
  guanosine(527) in 16S rRNA + S-adenosyl-L-methionine = N(7)-methylguanosine(527) in 16S rRNA + S-adenosyl-L-homocysteine
- RmsH, 16S rRNA C1402 N4-methylase RsmH (COG0275; EC 2.1.1.199): FQ762_RS10685 (WP_078653284.1, 318 aa)
  cytidine(1402) in 16S rRNA + S-adenosyl-L-methionine = N(4)-methylcytidine(1402) in 16S rRNA + S-adenosyl-L-homocysteine + H(+)
- RsmI, 16S rRNA C1402 (ribose-2'-O) methylase RsmI (COG0313; EC 2.1.1.198): FQ762_RS16220 (WP_003975663.1, 286 aa)
  cytidine(1402) in 16S rRNA + S-adenosyl-L-methionine = 2'-O-methylcytidine(1402) in 16S rRNA + S-adenosyl-L-homocysteine + H(+)
- RimM, 16S rRNA maturation factor RimM (COG0806): FQ762_RS28940 (WP_003973400.1, 188 aa)
- RsuA, 16S rRNA U516 or 23S rRNA U2605 pseudouridylate synthase RsuA (COG1187; EC 5.4.99.19): FQ762_RS09000 (WP_011027963.1, 371 aa)
  uridine(516) in 16S rRNA = pseudouridine(516) in 16S rRNA
- YbeY, 16S rRNA maturation RNase YbeY (COG0319): FQ762_RS12970 (WP_003976270.1, 165 aa)
Not found in this genome: IMP4 (COG2136), Nop10 (COG2260), Tsr3 (COG2042), GAR1 (COG3277), RlmE (COG0293)
